# Lipid metabolism > lipid degradation > phospholipase activities > phospholipase A1 activities > phospholipase A1 (PA-PLA1)

Organism: Vaccinium macrocarpon
Source: MapMan bin assignment (PLAZA 5.0)

Genes assigned to this bin (5):
vmacro17837, vmacro14430, vmacro17836, vmacro14429, vmacro14428

Identifier: 5.7.2.1.2
Parent bin: Lipid metabolism > lipid degradation > phospholipase activities > phospholipase A1 activities
